MapMan bin: Protein biosynthesis > ribosome biogenesis > large ribosomal subunit (LSU) > LSU proteome > component RPL35
Species: Schrenkiella parvula
Database: MapMan bin assignment (PLAZA 5.0)
Identifier: 17.1.2.1.35
Parent bin: Protein biosynthesis > ribosome biogenesis > large ribosomal subunit (LSU) > LSU proteome

Genes assigned to this bin (3):
- Sp3g07860
- Sp6g39900
- Sp4g21700
